Organism: Aspergillus mulundensis. Proteins placed by automatic annotation (unreviewed entries).

Member: 2-methoxy-6-polyprenyl-1,4-benzoquinol methylase (EC 2.1.1.201). Genes: COQ5 (DSM5745_05033, A0A3D8S5F2)
  a 2-methoxy-6-(all-trans-polyprenyl)benzene-1,4-diol + S-adenosyl-L-methionine = a 5-methoxy-2-methyl-3-(all-trans-polyprenyl)benzene-1,4-diol + S-adenosyl-L-homocysteine + H(+) [RHEA:28286]
Member: 3-demethylubiquinol 3-O-methyltransferase (EC 2.1.1.64); polyprenyldihydroxybenzoate methyltransferase (EC 2.1.1.114). Genes: COQ3 (DSM5745_04624, A0A3D8S427)
  a 3-demethylubiquinol + S-adenosyl-L-methionine = a ubiquinol + S-adenosyl-L-homocysteine + H(+) [RHEA:44380]
  a 3-demethylubiquinone + S-adenosyl-L-methionine = a ubiquinone + S-adenosyl-L-homocysteine [RHEA:81215]
  a 3,4-dihydroxy-5-(all-trans-polyprenyl)benzoate + S-adenosyl-L-methionine = a 4-hydroxy-3-methoxy-5-(all-trans-polyprenyl)benzoate + S-adenosyl-L-homocysteine + H(+) [RHEA:44452]
Member: 3-demethoxyubiquinol 3-hydroxylase (EC 1.14.99.60). Genes: COQ7 (DSM5745_07438, A0A3D8REA2)
  a 5-methoxy-2-methyl-3-(all-trans-polyprenyl)benzene-1,4-diol + AH2 + O2 = a 3-demethylubiquinol + A + H2O [RHEA:50908]
Member: 4-hydroxy-3-methoxy-5-polyprenylbenzoate decarboxylase (EC 4.1.1.130). Genes: COQ4 (DSM5745_02812, A0A3D8SIL7)
  a 4-hydroxy-3-methoxy-5-(all-trans-polyprenyl)benzoate + H(+) = a 2-methoxy-6-(all-trans-polyprenyl)phenol + CO2 [RHEA:81179]
Member: 4-hydroxy-3-polyprenylbenzoate 5-hydroxylase (EC 1.14.15.45); 2-methoxy-6-polyprenylphenol 4-hydroxylase (EC 1.14.15.46). Genes: COQ6 (DSM5745_01527, A0A3D8T6N3)
  a 4-hydroxy-3-(all-trans-polyprenyl)benzoate + 2 reduced [2Fe-2S]-[ferredoxin] + O2 + 2 H(+) = a 3,4-dihydroxy-5-(all-trans-polyprenyl)benzoate + 2 oxidized [2Fe-2S]-[ferredoxin] + H2O [RHEA:81195]
  a 2-methoxy-6-(all-trans-polyprenyl)phenol + 2 reduced [2Fe-2S]-[ferredoxin] + O2 + 2 H(+) = a 2-methoxy-6-(all-trans-polyprenyl)benzene-1,4-diol + 2 oxidized [2Fe-2S]-[ferredoxin] + H2O [RHEA:81183]
Other members. Genes: DSM5745_01347 (A0A3D8T646)

Pathway: ubiquinone biosynthesis (cofactor biosynthesis) in Aspergillus mulundensis.
